Selective autophagy

Organism: Rattus norvegicus
Source: Reactome R-RNO-9663891; GO: macroautophagy (GO:0016236)

Inferred computationally, by protein orthology, from the curated human pathway; names of forms and residue numbers follow that pathway's proteins.

PMID: 28399394

Part of: Macroautophagy
Sub-pathways:
- Mitophagy
- Pexophagy
- Aggrephagy

Genes (sub-pathways included) (55): A0A1B0GWY3, A0A8I5ZPQ6, A0A8I6AT35, Arl13b, Atg12, Atg5, Atg9a, Atm, Cftr, Csnk2a1, Csnk2a2, Csnk2b, Dync1h1, Dync1i1, Dync1i2, Dync1li1, Dync1li2, Dynll1, Dynll2, Fundc1, G3V832, Map1lc3a, Map1lc3b, Mfn1, Mfn2, Mterf3, Nbr1, Optn, Park7, Pcnt, Pex5, Pgam5, Pink1, Prkn, Rps27a, Sqstm1, Src, Tbk1, Tomm20, Tomm22, Tomm40, Tomm7, Tomm70, Uba52, Ubb, Ubc, Ube2d2, Ube2d3, Ube2l3, Ube2n, Ulk1, Usp30, Vdac1, Vdac2, Vdac3